One subsystem of YL32 (AGStecher/OMM12-Resource), a genome-scale metabolic model of Enterocloster clostridioformis: 8 reactions and 6 genes.

- ATP + 2-keto-3-deoxygluconate => H+ + ADP + 2-Keto-3-deoxy-6-phosphogluconate in the cytosol. ATP:2-dehydro-3-deoxy-D-gluconate 6-phosphotransferase (EC 2.7.1.178, 2.7.1.45), encoded by QQQ99973_1.
- 2-Keto-3-deoxy-6-phosphogluconate <=> Pyruvate + Glyceraldehyde3-phosphate in the cytosol. 2-dehydro-3-deoxy-D-gluconate-6-phosphate D-glyceraldehyde-3-phosphate-lyase (EC 4.1.2.55, 4.1.2.14), no gene assigned.
- 2-Dehydro-3-deoxy-D-galactonate 6-phosphate <=> Pyruvate + Glyceraldehyde3-phosphate in the cytosol. 2-dehydro-3-deoxy-D-galactonate-6-phosphate D-glyceraldehyde-3-phosphate-lyase (pyruvate-forming) (EC 4.1.2.55, 4.1.2.14), no gene assigned.
- (2R)-2-hydroxy-4-oxopentanedioate <=> Pyruvate + Glyoxalate in the cytosol. D-4-Hydroxy-2-oxoglutarate glyoxylate-lyase (EC 4.1.1.112, 4.1.1.3, 7.2.4.2), encoded by (QQQ98842_1 or QQR01225_1) and QQQ98843_1.
- NAD + 2-keto-3-deoxygluconate <=> H+ + NADH + 2,5-Diketo-3-deoxy-D-gluconate in the cytosol. 2-Dehydro-3-deoxy-D-gluconate:NAD+ 5-oxidoreductase (EC 1.1.1.127), encoded by QQR00936_1.
- 5-Dehydro-4-deoxy-D-glucuronate <=> 2,5-Diketo-3-deoxy-D-gluconate in the cytosol. 5-Dehydro-4-deoxy-D-glucuronate ketol-isomerase (EC 5.3.1.17), encoded by QQQ99370_1.
- 5-keto-4-deoxyuronate <=> 2,5-diketo-3-deoxygluconate in the cytosol. 4-deoxy-L-threo-5-hexulose uronate isomerase (EC 5.3.1.17), encoded by QQQ99370_1.
- ATP + 2-keto-3-deoxygluconate => H+ + ADP + 2-Dehydro-3-deoxy-D-galactonate 6-phosphate in the cytosol. ATP:2-dehydro-3-deoxy-D-gluconate 6-phosphotransferase (EC 2.7.1.178, 2.7.1.45), encoded by QQQ99973_1.

Genes: QQQ99973_1, QQR00936_1, QQQ99370_1, QQQ98842_1, QQR01225_1, QQQ98843_1

Subsystem: 4-deoxy-L-threo-hex-4-enopyranuronate degradation